A KEGG organism pathway
Organism: Novosphingobium resinovorum (Prokaryotes > Bacteria > Alphaproteobacteria > Novosphingobium)
Projected from a reference pathway through KEGG orthologs, so not all of it need apply to this organism.

## Reaction sequence 1
(1) D-Glucuronate <=> D-Fructuronate (R01482, EC 5.3.1.12). Catalysed by glucuronate isomerase: BES08_15290.
(2) D-Fructuronate <=> D-Mannonate. D-Mannonate + NAD+ <=> D-Fructuronate + NADH + H+ (R02454, EC 1.1.1.57). Catalysed by fructuronate reductase: BES08_15285.
(3) D-Mannonate <=> 2-Dehydro-3-deoxy-D-gluconate. D-Mannonate <=> 2-Dehydro-3-deoxy-D-gluconate + H2O (R05606, EC 4.2.1.8). Catalysed by mannonate dehydratase: BES08_20280, BES08_24965.
(4) 2-Dehydro-3-deoxy-D-gluconate <=> 2-Dehydro-3-deoxy-6-phospho-D-gluconate. ATP + 2-Dehydro-3-deoxy-D-gluconate <=> ADP + 2-Dehydro-3-deoxy-6-phospho-D-gluconate (R01541, EC 2.7.1.45). Catalysed by 2-dehydro-3-deoxygluconokinase: BES08_00080, BES08_15220, BES08_24970.
(5) 2-Dehydro-3-deoxy-6-phospho-D-gluconate <=> Pyruvate + D-Glyceraldehyde 3-phosphate. 2-Dehydro-3-deoxy-6-phospho-D-gluconate <=> D-Glyceraldehyde 3-phosphate + Pyruvate (R05605, EC 4.1.2.14). Catalysed by 2-dehydro-3-deoxyphosphogluconate aldolase / (4S)-4-hydroxy-2-oxoglutarate aldolase: BES08_09990.

## Further reactions
UDP-glucose <=> UDP-glucuronate. UDP-glucose + H2O + 2 NAD+ <=> UDP-glucuronate + 2 NADH + 2 H+ (R00286, EC 1.1.1.22). Catalysed by UDPglucose 6-dehydrogenase: BES08_11855, BES08_12045.
Pectin => Pectate. Pectin + n H2O <=> n Methanol + Pectate (R02362, EC 3.1.1.11). Catalysed by pectinesterase: BES08_19800.
D-Glucose 1-phosphate => UDP-glucose. UTP + D-Glucose 1-phosphate <=> Diphosphate + UDP-glucose (R00289, EC 2.7.7.9). Catalysed by UTP--glucose-1-phosphate uridylyltransferase: BES08_13480.
D-Galacturonate <=> D-Tagaturonate (R01983, EC 5.3.1.12). Catalysed by glucuronate isomerase: BES08_15290.
D-Altronate => 2-Dehydro-3-deoxy-D-gluconate. D-Altronate <=> 2-Dehydro-3-deoxy-D-gluconate + H2O (R01540, EC 4.2.1.7). Catalysed by altronate hydrolase: BES08_15295.
L-Xylulose <=> L-Lyxose (R01906, EC 5.3.1.-). Catalysed by L-rhamnose isomerase / sugar isomerase: BES08_23640.
D-Xylose => D-Xylonolactone. D-Xylose + NAD+ <=> D-Xylonolactone + NADH + H+ (R01429, EC 1.1.1.175). Catalysed by D-xylose 1-dehydrogenase: BES08_20245, BES08_15265.
D-Xylonolactone <=> D-Xylonate. D-Xylonolactone + H2O <=> D-Xylonate (R02427, EC 3.1.1.110). Catalysed by xylono-1,5-lactonase: BES08_15260, BES08_20250, BES08_06910.
D-Xylonate <=> 2-Dehydro-3-deoxy-D-xylonate. D-Xylonate <=> 2-Dehydro-3-deoxy-D-xylonate + H2O (R02429, EC 4.2.1.82). Catalysed by xylonate dehydratase: BES08_20235, BES08_21390, BES08_06905.
2,5-Dioxopentanoate => 2-Oxoglutarate. 2,5-Dioxopentanoate + NADP+ + H2O <=> 2-Oxoglutarate + NADPH + H+ (R00264, EC 1.2.1.26). Catalysed by 2,5-dioxopentanoate dehydrogenase: BES08_06885, BES08_00290, BES08_20230.
5-Dehydro-4-deoxy-D-glucuronate <=> (4S)-4,6-Dihydroxy-2,5-dioxohexanoate (R04383, EC 5.3.1.17). Catalysed by 4-deoxy-L-threo-5-hexosulose-uronate ketol-isomerase: BES08_15210.
2-Dehydro-3-deoxy-D-gluconate <=> (4S)-4,6-Dihydroxy-2,5-dioxohexanoate. 2-Dehydro-3-deoxy-D-gluconate + NAD+ <=> (4S)-4,6-Dihydroxy-2,5-dioxohexanoate + NADH + H+ (R01542, EC 1.1.1.127). Catalysed by 2-dehydro-3-deoxy-D-gluconate 5-dehydrogenase: BES08_15215.
D-Ribulose 5-phosphate <=> D-Xylulose 5-phosphate (R01529, EC 5.1.3.1). Catalysed by ribulose-phosphate 3-epimerase: BES08_12675.

This pathway is Pentose and glucuronate interconversions - Novosphingobium resinovorum.
KEGG pathway nre00040
Class: Metabolism > Carbohydrate metabolism

## Modules complete in this genome
Glucuronate degradation, glucuronate => pyruvate + glyceraldehyde-3P (M00061)
